# Phosphotransferase system (PTS) - Candidatus Nitrosacidococcus tergens
KEGG pathway ntg02060
Organism: Candidatus Nitrosacidococcus tergens (Prokaryotes > Bacteria > other Gammaproteobacteria > Nitrosacidococcus)
Projected from a reference pathway through KEGG orthologs, so not all of it need apply to this organism.
Only part of this genome's gene assignments is listed here.
Class: Environmental Information Processing > Membrane transport

## Interactions and regulation (reference wiring, genes placed by orthology)
- phbI activates ptsH by phosphorylation.
- ptsH activates NSCAC_1586 [manXa] by phosphorylation.
- NSCAC_1586 [manXa] is linked to D-Mannose 6-phosphate (relation type not given).
- D-Mannose is linked to NSCAC_1586 [manXa] (relation type not given).
- Nitrogen is linked to NSCAC_1583 [ptsN] (relation type not given).

## Genes
- ptsH (NSCAC_1587): phosphocarrier protein HPr [K02784]
- NSCAC_1586: PTS system fructose subfamily IIA component [K02793; EC 2.7.1.191]
- NSCAC_1583: PTS IIA-like nitrogen-regulatory protein PtsN [K02806; EC 2.7.1.-]
- phbI (NSCAC_1588): phosphoenolpyruvate-protein phosphotransferase (PTS system enzyme I) [K08483; EC 2.7.3.9]
